Organism: Bizionia M204, genome GCF_023205095.1 (Bacteroidota); 6 of 18 orthologous groups of one pathway present.

- GpsA, Glycerol-3-phosphate dehydrogenase (COG0240; EC 1.1.1.94): GMA17_RS13870 (WP_248397174.1, 333 aa)
  (1) sn-glycerol 3-phosphate + NAD(+) = dihydroxyacetone phosphate + NADH + H(+). (2) sn-glycerol 3-phosphate + NADP(+) = dihydroxyacetone phosphate + NADPH + H(+)
- HMG1, Hydroxymethylglutaryl-CoA reductase (COG1257; EC 1.1.1.34): GMA17_RS10585 (WP_248395878.1, 438 aa)
  (R)-mevalonate + 2 NADP(+) + CoA = (3S)-3-hydroxy-3-methylglutaryl-CoA + 2 NADPH + 2 H(+)
- ERG12, Mevalonate kinase (COG1577; EC 2.7.1.36): GMA17_RS10590 (WP_248395880.1, 300 aa), GMA17_RS10830 (WP_248395967.1, 309 aa)
  (R)-mevalonate + ATP = (R)-5-phosphomevalonate + ADP + H(+)
- MVD1, Mevalonate pyrophosphate decarboxylase (COG3407; EC 4.1.1.33): GMA17_RS10835 (WP_248395969.1, 369 aa)
  (R)-5-diphosphomevalonate + ATP = isopentenyl diphosphate + ADP + CO2 + phosphate
- Idi, Isopentenyldiphosphate isomerase (COG1443; EC 5.3.3.2): GMA17_RS03250 (WP_248399091.1, 183 aa), GMA17_RS08705 (WP_248395216.1, 175 aa)
  isopentenyl diphosphate = dimethylallyl diphosphate
- IspA, Geranylgeranyl pyrophosphate synthase (COG0142; EC 2.5.1.10): GMA17_RS00250 (WP_248397823.1, 325 aa), GMA17_RS14710 (WP_248397493.1, 324 aa)
  isopentenyl diphosphate + (2E)-geranyl diphosphate = (2E,6E)-farnesyl diphosphate + diphosphate
Not found in this genome: GlpA (COG0578), DAK1 (COG2376), GldA (COG0371), PksG (COG3425), ERG8 (COG3890), LldD (COG1304), Dxr (COG0743), IspD (COG1211), IspE (COG1947), IspF (COG0245), IspG (COG0821), IspH (COG0761)

Pathway or system: Isoprenoid biosynthesis.
